Organism: Microvirga aerophila. Proteins placed by automatic annotation (unreviewed entries).

Sub-pathway: pyridoxine 5'-phosphate from D-erythrose 4-phosphate
Step 4 of 5: 4-hydroxythreonine-4-phosphate dehydrogenase (EC 1.1.1.262). Genes: pdxA_2 (MAE02_35330, A0A512BVG2)
  4-(phosphooxy)-L-threonine + NAD(+) = 3-amino-2-oxopropyl phosphate + CO2 + NADH [RHEA:32275]
Step 5 of 5: pyridoxine 5'-phosphate synthase (EC 2.6.99.2). Genes: pdxJ (MAE02_48270, A0A512BYT4)
  3-amino-2-oxopropyl phosphate + 1-deoxy-D-xylulose 5-phosphate = pyridoxine 5'-phosphate + phosphate + 2 H2O + H(+) [RHEA:15265]

Pathway: pyridoxine 5'-phosphate biosynthesis (cofactor biosynthesis) in Microvirga aerophila.
